Target: Spdya
Organism: Mus musculus (translated from human by orthology)
Identifier: Q5IBH7
Protein name: Speedy protein A

Regulation collected from pathway and interaction resources:
- Cdk2 (Cyclin-dependent kinase 2) acts on Spdya [BioGRID, HINT, HPRD, PhosphoPoint; PMID 12839962, 16951407, 19622356, 28666995, 34039995, 11980914]